Menaquinone biosynthesis in Chryseobacterium nematophagum

Class: Quinol/quinone metabolism. Proteins placed by automatic annotation (unreviewed entries).

Sub-pathway: menaquinol from 1,4-dihydroxy-2-naphthoate
Step 1 of 2: 1,4-dihydroxy-2-naphthoate polyprenyltransferase (EC 2.5.1.74). Genes: menA (D1632_11705, A0A3M7L6D9)
  an all-trans-polyprenyl diphosphate + 1,4-dihydroxy-2-naphthoate + H(+) = a 2-demethylmenaquinol + CO2 + diphosphate [RHEA:26478]
Step 2 of 2: demethylmenaquinone methyltransferase (EC 2.1.1.163). Genes: ubiE (D1632_08975, A0A3M7LAF5)
  a 2-demethylmenaquinol + S-adenosyl-L-methionine = a menaquinol + S-adenosyl-L-homocysteine + H(+) [RHEA:42640]

Not placed at a step:
Member: 2-succinyl-5-enolpyruvyl-6-hydroxy-3-cyclohexene-1-carboxylic-acid synthase (EC 2.2.1.9). Genes: menD (D1632_01540, A0A3M7LDA0)
  isochorismate + 2-oxoglutarate + H(+) = 5-enolpyruvoyl-6-hydroxy-2-succinyl-cyclohex-3-ene-1-carboxylate + CO2 [RHEA:25593]
Member: 1,4-dihydroxy-2-naphthoyl-CoA synthase (EC 4.1.3.36). Genes: menB (D1632_11710, A0A3M7L7V9)
  2-succinylbenzoyl-CoA + H(+) = 1,4-dihydroxy-2-naphthoyl-CoA + H2O [RHEA:26562]
